AMP biosynthesis via salvage pathway in Leishmania infantum

Class: Purine metabolism. Proteins placed by automatic annotation (unreviewed entries).

Sub-pathway: AMP from adenosine
Step 1 of 1: adenosine kinase (EC 2.7.1.20). Genes: LINJ_30_0940 (A4I5C0), LINJ_34_3380 (A4IAC6)
  adenosine + ATP = AMP + ADP + H(+) [RHEA:20824]
